# Biotin metabolism - Agrobacterium vitis VAT03-9
KEGG pathway avv00780
Organism: Agrobacterium vitis VAT03-9 (Prokaryotes > Bacteria > Alphaproteobacteria > Agrobacterium)
The steps and any description are KEGG's general ones. This genome's genes are matched to them by orthology.
Class: Metabolism > Metabolism of cofactors and vitamins

Pimeloyl-ACP biosynthesis, BioC-BioH pathway, malonyl-ACP => pimeloyl-ACP (module M00572, partly present)
1) Malonyl-[acyl-carrier protein] => Malonyl-[acp] methyl ester. Reaction R09543. No gene is listed for this step.
2) Malonyl-[acp] methyl ester => 3-Ketoglutaryl-[acp] methyl ester. Malonyl-[acp] methyl ester + Malonyl-[acyl-carrier protein] <=> 3-Ketoglutaryl-[acp] methyl ester + CO2 + Acyl-carrier protein (R10115, EC 2.3.1.179, 2.3.1.41). Catalysed by 3-oxoacyl-[acyl-carrier-protein] synthase I: fabB (RvVAT039_18080); 3-oxoacyl-[acyl-carrier-protein] synthase II: RvVAT039_27580, fabF (RvVAT039_31240), RvVAT039_31250.
3) 3-Ketoglutaryl-[acp] methyl ester => 3-Hydroxyglutaryl-[acp] methyl ester. 3-Ketoglutaryl-[acp] methyl ester + NADPH + H+ <=> 3-Hydroxyglutaryl-[acp] methyl ester + NADP+ (R10116, EC 1.1.1.100). Catalysed by 3-oxoacyl-[acyl-carrier protein] reductase: RvVAT039_20850, RvVAT039_26510, fabG_2 (RvVAT039_27560), RvVAT039_33800, RvVAT039_37020, RvVAT039_41800, RvVAT039_41810, RvVAT039_pl07870.
4) 3-Hydroxyglutaryl-[acp] methyl ester => Enoylglutaryl-[acp] methyl ester. 3-Hydroxyglutaryl-[acp] methyl ester <=> Enoylglutaryl-[acp] methyl ester + H2O (R10117, EC 4.2.1.59). Catalysed by 3-hydroxyacyl-[acyl-carrier-protein] dehydratase: fabZ_1 (RvVAT039_00190), fabZ_2 (RvVAT039_31230).
5) Enoylglutaryl-[acp] methyl ester => Glutaryl-[acp] methyl ester. Enoylglutaryl-[acp] methyl ester + NADPH + H+ <=> Glutaryl-[acp] methyl ester + NADP+ (R10118, EC 1.3.1.10). Catalysed by enoyl-[acyl-carrier protein] reductase I: RvVAT039_18070, RvVAT039_23770.
6) Glutaryl-[acp] methyl ester => 3-Ketopimeloyl-[acp] methyl ester. Glutaryl-[acp] methyl ester + Malonyl-[acyl-carrier protein] <=> 3-Ketopimeloyl-[acp] methyl ester + CO2 + Acyl-carrier protein (R10119, EC 2.3.1.179, 2.3.1.41). Catalysed by 3-oxoacyl-[acyl-carrier-protein] synthase I: fabB; 3-oxoacyl-[acyl-carrier-protein] synthase II: RvVAT039_27580, fabF, RvVAT039_31250.
7) 3-Ketopimeloyl-[acp] methyl ester => 3-Hydroxypimeloyl-[acp] methyl ester. 3-Ketopimeloyl-[acp] methyl ester + NADPH + H+ <=> 3-Hydroxypimeloyl-[acp] methyl ester + NADP+ (R10120, EC 1.1.1.100). Catalysed by 3-oxoacyl-[acyl-carrier protein] reductase: RvVAT039_20850, RvVAT039_26510, fabG_2, RvVAT039_33800, RvVAT039_37020, RvVAT039_41800, RvVAT039_41810, RvVAT039_pl07870.
8) 3-Hydroxypimeloyl-[acp] methyl ester => Enoylpimeloyl-[acp] methyl ester. 3-Hydroxypimeloyl-[acp] methyl ester <=> Enoylpimeloyl-[acp] methyl ester + H2O (R10121, EC 4.2.1.59). Catalysed by 3-hydroxyacyl-[acyl-carrier-protein] dehydratase: fabZ_1, fabZ_2.
9) Enoylpimeloyl-[acp] methyl ester => Pimeloyl-[acyl-carrier protein] methyl ester. Enoylpimeloyl-[acp] methyl ester + NADPH + H+ <=> Pimeloyl-[acyl-carrier protein] methyl ester + NADP+ (R10122, EC 1.3.1.10). Catalysed by enoyl-[acyl-carrier protein] reductase I: RvVAT039_18070, RvVAT039_23770.
10) Pimeloyl-[acyl-carrier protein] methyl ester => Pimeloyl-[acyl-carrier protein]. Reaction R09725. No gene is listed for this step.

Further reactions
- Dethiobiotin => Biotin. Dethiobiotin + Sulfur donor + 2 S-Adenosyl-L-methionine + 2 e- + 2 H+ <=> Biotin + 2 L-Methionine + 2 5'-Deoxyadenosine (R01078, EC 2.8.1.6). Catalysed by biotin synthase: bioB (RvVAT039_05220).
- Biotin => Biotinyl-5'-AMP. ATP + Biotin <=> Diphosphate + Biotinyl-5'-AMP (R01074, EC 6.3.4.15). Catalysed by BirA family transcriptional regulator, biotin operon repressor / biotin---[acetyl-CoA-carboxylase] ligase: birA (RvVAT039_28930).
- Biotinyl-5'-AMP => Holo-[carboxylase]. Biotinyl-5'-AMP + Apo-[carboxylase] <=> AMP + Holo-[carboxylase] (R05145, EC 6.3.4.15). Catalysed by BirA family transcriptional regulator, biotin operon repressor / biotin---[acetyl-CoA-carboxylase] ligase: birA.
